Lysine biosynthesis in Methanococcus aeolicus Nankai-3
Subsystem of KBase model GCF_000017185.1, a genome-scale metabolic model of Methanococcus aeolicus Nankai-3. It holds 6 reactions and 2 genes.
The model file names no subsystems; reactions are grouped by the subsystem or pathway that their identifiers have in BiGG, VMH, KEGG or MetaCyc, so a group may be only a fragment of its pathway.

- LL-2,6-Diaminopimelate ⇌ meso-2,6-Diaminopimelate in the cytosol. LL-2,6-Diaminoheptanedioate 2-epimerase (EC 5.1.1.7), encoded by dapF.
- H+ + meso-2,6-Diaminopimelate → CO2 + L-Lysine in the cytosol. meso-2,6-diaminoheptanedioate carboxy-lyase (L-lysine-forming) (EC 4.1.1.20), encoded by lysA.
- ATP + meso-2,6-Diaminopimelate + UDP-N-acetylmuramoyl-L-alanyl-D-glutamate → ADP + Phosphate + H+ + UDP-N-acetylmuramoyl-L-alanyl-D-gamma-glutamyl-meso-2-6-diaminopimelate in the cytosol. UDP-N-acetylmuramoyl-L-alanyl-D-glutamate:(L)-meso-2,6-diaminoheptanedioate gamma-ligase (ADP-forming) (EC 6.3.2.13), no gene assigned.
- ATP + Ala-Ala + UDP-N-acetylmuramoyl-L-alanyl-D-gamma-glutamyl-meso-2-6-diaminopimelate → ADP + Phosphate + H+ + UDP-N-acetylmuramoyl-L-alanyl-D-glutamyl-6-carboxy-L-lysyl-D-alanyl- D-alanine in the cytosol. UDP-N-acetylmuramoyl-L-alanyl-D-glutamyl-meso-2,6-diaminoheptanedioate:D-alanyl-D-alanine ligase(ADP-forming) (EC 6.3.2.10, 6.3.2.15), no gene assigned.
- L-2-Amino-6-oxopimelate → H2O + H+ + tetrahydrodipicolinate in the cytosol. rxn03012 (EC 3.5.99.-), no gene assigned.
- NADPH + H+ + Dihydrodipicolinate → NADP + tetrahydrodipicolinate in the cytosol. 2,3,4,5-Tetrahydrodipicolinate:NADP+ oxidoreductase (EC 1.3.1.26), no gene assigned.

Genes: dapF, lysA